Methanomethylophilus alvi Mx-05
===============================

Carbohydrate-active enzymes of this genome, by CAZy family (locus or protein name [GenBank protein]).
Taxonomy ID: 1291540
Lineage: cellular organisms; Archaea; Methanobacteriati; Thermoplasmatota; Thermoplasmata; Methanomassiliicoccales; Methanomethylophilaceae; Methanomethylophilus
GlycosylTransferases (GT) in 13 proteins

GT2
  BKD89_00435 [AYQ54288.1]
  BKD89_00350 [AYQ54271.1]
  BKD89_00300 (fragment) [AYQ54262.1]
  BKD89_02590 [AYQ54695.1]
GT2+GTnc
  BKD89_00470 (fragment) [AYQ54295.1]
GT4
  BKD89_00370 [AYQ54275.1]
  BKD89_00260 [AYQ54255.1]
  BKD89_00265 [AYQ54256.1]
GT29+GT111+GT8
  BKD89_02640 [AYQ54704.1]
GT66
  BKD89_07960 [AYQ55719.1]